Pentose phosphate pathway in Solibacillus silvestris StLB046

Class: Carbohydrate degradation. Proteins placed by automatic annotation (unreviewed entries).

Sub-pathway: D-glyceraldehyde 3-phosphate and beta-D-fructose 6-phosphate from D-ribose 5-phosphate and D-xylulose 5-phosphate (non-oxidative stage)
Step 2 of 3: transaldolase (EC 2.2.1.2). Genes: tal (SSIL_3396, F2F760)
  D-sedoheptulose 7-phosphate + D-glyceraldehyde 3-phosphate = D-erythrose 4-phosphate + beta-D-fructose 6-phosphate [RHEA:17053]
